Organism: Oryza sativa Japonica Group
Source: MapMan bin assignment (MapMan store resource 541)

Genes assigned to this bin (14):
LOC4345042 LOC4337218 LOC9266766 LOC4326320 LOC4344325 LOC4324824 LOC107275686 LOC4327441 LOC107275468 LOC107276476 LOC4327390 LOC107281632 LOC4332705 LOC107275471

MapMan bin: RNA biosynthesis > transcriptional regulation > Homeobox  transcription factor superfamily > transcription factor (WOX)
Identifier: 15.5.3.6
Parent bin: RNA biosynthesis > transcriptional regulation > Homeobox  transcription factor superfamily
